Hyaluronan biosynthesis in Poecilia latipinna

Class: Glycan biosynthesis. Proteins placed by automatic annotation (unreviewed entries).

Member: hyaluronan synthase (EC 2.4.1.212). Genes: ENSPLAG00000005651.1 (A0A3B3V9K0)
  [hyaluronan](n) + UDP-N-acetyl-alpha-D-glucosamine = N-acetyl-beta-D-glucosaminyl-(1->4)-[hyaluronan](n) + UDP + H(+) [RHEA:20465]
  N-acetyl-beta-D-glucosaminyl-(1->4)-[hyaluronan](n) + UDP-alpha-D-glucuronate = [hyaluronan](n+1) + UDP + H(+) [RHEA:12528]
